Myo-inositol biosynthesis in Verticillium alfalfae VaMs.102

Class: Polyol metabolism. Proteins placed by automatic annotation (unreviewed entries).

Sub-pathway: myo-inositol from D-glucose 6-phosphate
Step 2 of 2: inositol-phosphate phosphatase (EC 3.1.3.25). Genes: VDBG_08507 (C9SU86)
  a myo-inositol phosphate + H2O = myo-inositol + phosphate [RHEA:24056]
